A KEGG organism pathway
Organism: Nonlabens ulvanivorans (Prokaryotes > Bacteria > Bacteroidota > Nonlabens)
Projected from a reference pathway through KEGG orthologs, so not all of it need apply to this organism.
Only part of this genome's gene assignments is listed here.

Reactions
  di-trans,poly-cis-Undecaprenyl diphosphate => di-trans,poly-cis-Undecaprenyl phosphate. di-trans,poly-cis-Undecaprenyl diphosphate + H2O <=> di-trans,poly-cis-Undecaprenyl phosphate + Orthophosphate (R05627, EC 3.6.1.27). Catalysed by undecaprenyl-diphosphatase: R1T42_10995; undecaprenyl-diphosphatase: R1T42_01505, R1T42_13950.

Name of this pathway: Teichoic acid biosynthesis - Nonlabens ulvanivorans
KEGG pathway nul00552
Class: Metabolism > Glycan biosynthesis and metabolism
